MapMan bin: Protein biosynthesis > organelle machinery > plastidial ribosome > plastidial ribosome-associated proteins > ribosome biogenesis factor (CGL20)
Species: Quercus lobata
Database: MapMan bin assignment (PLAZA 5.0)
Identifier: 17.7.2.3.5
Parent bin: Protein biosynthesis > organelle machinery > plastidial ribosome > plastidial ribosome-associated proteins

Genes assigned to this bin (1):
- LOC115976949 (arginine/serine-rich-like splicing factor)
